Vitamin B6 metabolism - Pseudomonas khavaziana
KEGG pathway pkv00750
Organism: Pseudomonas khavaziana (Prokaryotes > Bacteria > other Gammaproteobacteria > Pseudomonas)
Genes are placed on KEGG's reference pathway by orthology. The organism may not use every step.
Only part of this genome's gene assignments is listed here.
Class: Metabolism > Metabolism of cofactors and vitamins

## Pyridoxal phosphate biosynthesis, erythrose-4P => pyridoxal-P (module M00124, complete in this genome)
1. D-Erythrose 4-phosphate <=> 4-Phospho-D-erythronate. D-Erythrose 4-phosphate + NAD+ + H2O <=> 4-Phospho-D-erythronate + NADH + H+ (R01825, EC 1.2.1.72). Catalysed by D-erythrose 4-phosphate dehydrogenase: epd (QYQ93_27170).
2. 4-Phospho-D-erythronate <=> 2-Oxo-3-hydroxy-4-phosphobutanoate. 4-Phospho-D-erythronate + NAD+ <=> 2-Oxo-3-hydroxy-4-phosphobutanoate + NADH + H+ (R04210, EC 1.1.1.290). Catalysed by erythronate-4-phosphate dehydrogenase: pdxB (QYQ93_08690).
3. 2-Oxo-3-hydroxy-4-phosphobutanoate <=> O-Phospho-4-hydroxy-L-threonine. O-Phospho-4-hydroxy-L-threonine + 2-Oxoglutarate <=> 2-Oxo-3-hydroxy-4-phosphobutanoate + L-Glutamate (R05085, EC 2.6.1.52). Catalysed by phosphoserine aminotransferase: serC (QYQ93_09080).
4. O-Phospho-4-hydroxy-L-threonine => 2-Amino-3-oxo-4-phosphonooxybutyrate. O-Phospho-4-hydroxy-L-threonine + NAD+ <=> 2-Amino-3-oxo-4-phosphonooxybutyrate + NADH + H+ (R05681, EC 1.1.1.262). Catalysed by 4-hydroxythreonine-4-phosphate dehydrogenase: pdxA (QYQ93_26545).
5. 2-Amino-3-oxo-4-phosphonooxybutyrate => 3-Amino-2-oxopropyl phosphate. 2-Amino-3-oxo-4-phosphonooxybutyrate <=> 3-Amino-2-oxopropyl phosphate + CO2 (R07406, EC 1.1.1.262). Catalysed by 4-hydroxythreonine-4-phosphate dehydrogenase: pdxA.
6. 3-Amino-2-oxopropyl phosphate => Pyridoxine phosphate. 3-Amino-2-oxopropyl phosphate + 1-Deoxy-D-xylulose 5-phosphate <=> Pyridoxine phosphate + Orthophosphate + 2 H2O (R05838, EC 2.6.99.2). Catalysed by pyridoxine 5-phosphate synthase: pdxJ (QYQ93_06315).
7. Pyridoxine phosphate => Pyridoxal phosphate. Pyridoxine phosphate + Oxygen <=> Hydrogen peroxide + Pyridoxal phosphate (R00278, EC 1.4.3.5). Catalysed by pyridoxamine 5'-phosphate oxidase: pdxH (QYQ93_07585), pdxH (QYQ93_11345).

## Further reactions
  O-Phospho-4-hydroxy-L-threonine => 4-Hydroxy-L-threonine. O-Phospho-4-hydroxy-L-threonine + H2O <=> 4-Hydroxy-L-threonine + Orthophosphate (R05086, EC 4.2.3.1). Catalysed by threonine synthase: thrC (QYQ93_23645).
  Pyridoxal => Pyridoxal phosphate. ATP + Pyridoxal <=> ADP + Pyridoxal phosphate (R00174, EC 2.7.1.35). Catalysed by pyridoxine kinase: pdxY (QYQ93_00610).
  Pyridoxine <=> Pyridoxal. Pyridoxine + Oxygen <=> Pyridoxal + Hydrogen peroxide (R01711, EC 1.4.3.5). Catalysed by pyridoxamine 5'-phosphate oxidase: pdxH.
  Pyridoxine => Pyridoxine phosphate. ATP + Pyridoxine <=> ADP + Pyridoxine phosphate (R01909, EC 2.7.1.35). Catalysed by pyridoxine kinase: pdxY.
  Pyridoxamine phosphate => Pyridoxal phosphate. Pyridoxamine phosphate + H2O + Oxygen <=> Pyridoxal phosphate + Ammonia + Hydrogen peroxide (R00277, EC 1.4.3.5). Catalysed by pyridoxamine 5'-phosphate oxidase: pdxH.
  Pyridoxamine <=> Pyridoxal. Pyridoxamine + H2O + Oxygen <=> Pyridoxal + Ammonia + Hydrogen peroxide (R01710, EC 1.4.3.5). Catalysed by pyridoxamine 5'-phosphate oxidase: pdxH.
  Pyridoxamine => Pyridoxamine phosphate. ATP + Pyridoxamine <=> ADP + Pyridoxamine phosphate (R02493, EC 2.7.1.35). Catalysed by pyridoxine kinase: pdxY.

## Modules complete in this genome
  Pyridoxal phosphate biosynthesis, erythrose-4P => pyridoxal-P (M00124)
